# Lipid metabolism > phytosterol biosynthesis

Organism: Olea europaea
Source: MapMan bin assignment (PLAZA 5.0)

Lipid metabolism > phytosterol biosynthesis > plant sterol pathway (19):
Oeu029006.1, Oeu008711.1, Oeu029005.1, Oeu045098.1, Oeu049489.1, Oeu018323.1, Oeu049488.1, Oeu050380.1, Oeu016630.2, Oeu058206.1, Oeu031256.1, Oeu034159.1, Oeu035091.1, Oeu058204.1, Oeu010259.1, Oeu051508.1, Oeu038371.1, Oeu011727.1, Oeu018311.3

Lipid metabolism > phytosterol biosynthesis > phytosterol C4-demethylation complex (11):
- Oeu000749.3
- Oeu032503.1
- Oeu007666.2
- Oeu053894.1
- Oeu035806.1
- Oeu015824.1
- Oeu005785.1
- Oeu035658.1
- Oeu056793.1
- Oeu040060.1
- Oeu015825.1

Lipid metabolism > phytosterol biosynthesis > phytosterol glycosylation (6):
- Oeu062016.3
- Oeu018506.1
- Oeu046043.1
- Oeu051273.1
- Oeu015460.1
- Oeu020386.4

Lipid metabolism > phytosterol biosynthesis > phytosterol esterification (10):
Oeu016822.1, Oeu019632.1, Oeu028892.3, Oeu041967.2, Oeu011388.1, Oeu044424.1, Oeu016826.1, Oeu019630.1, Oeu034541.1, Oeu015701.1

Lipid metabolism > phytosterol biosynthesis > phytosterol homeostasis (2):
- Oeu046366.1
- Oeu032223.3

Identifier: 5.5
Parent bin: Lipid metabolism
Child terms with annotated genes: Lipid metabolism > phytosterol biosynthesis > plant sterol pathway (19); Lipid metabolism > phytosterol biosynthesis > phytosterol C4-demethylation complex (11); Lipid metabolism > phytosterol biosynthesis > phytosterol glycosylation (6); Lipid metabolism > phytosterol biosynthesis > phytosterol esterification (10); Lipid metabolism > phytosterol biosynthesis > phytosterol homeostasis (2)
